DNA replication in Bartonella tamiae Th239

Class: Genetic information processing. Proteins placed by automatic annotation (unreviewed entries).

Member: ribonucleoside-diphosphate reductase (EC 1.17.4.1). Genes: ME5_00880 (J0R4B1), ME5_00881 (J1K0F5)
  a 2'-deoxyribonucleoside 5'-diphosphate + [thioredoxin]-disulfide + H2O = a ribonucleoside 5'-diphosphate + [thioredoxin]-dithiol [RHEA:23252]
